Vitamins and Cofactor Biosynthesis in Peptoniphilus urinimassiliensis Marseille P3195
Subsystem of EMBL GEMs Peptoniphilus urinimassiliensis Marseille P3195, a genome-scale metabolic model of Peptoniphilus urinimassiliensis Marseille P3195. It holds 7 reactions and 5 genes.
The model file names no subsystems; reactions are grouped by the subsystem or pathway that their identifiers have in BiGG, VMH, KEGG or MetaCyc, so a group may be only a fragment of its pathway.

reaction | equation | compartment | EC | gene rule | PMID
ACPS: Acyl Carrier Protein Synthase | Coenzyme A + H2O => 2 H+ + Pantetheine 4'-phosphate + Adenosine 3',5'-bisphosphate | cytosol | 3.6.1.- | WP_083703483.1 | -
HMPK2: Hydroxymethylpyrimidine kinase (CTP) | 4-Amino-5-hydroxymethyl-2-methylpyrimidine + CTP => 4-Amino-2-methyl-5-phosphomethylpyrimidine + CDP + H+ | cytosol | - | WP_077074924.1 | -
HMPK3: Hydroxymethylpyrimidine kinase (UTP) | 4-Amino-5-hydroxymethyl-2-methylpyrimidine + UTP => 4-Amino-2-methyl-5-phosphomethylpyrimidine + H+ + UDP | cytosol | - | WP_077074924.1 | -
HMPK4: Hydroxymethylpyrimidine kinase (GTP) | 4-Amino-5-hydroxymethyl-2-methylpyrimidine + GTP => 4-Amino-2-methyl-5-phosphomethylpyrimidine + GDP + H+ | cytosol | - | WP_077074924.1 | -
PPNCL: Phosphopantothenate-cysteine ligase | D-4'-Phosphopantothenate + CTP + L-Cysteine => N-((R)-4-Phosphopantothenoyl)-L-cysteine + CDP + H+ + Phosphate | cytosol | 6.3.2.5 | WP_077075230.1 | -
CPPPGOAN2: Oxygen Independent coproporphyrinogen-III oxidase | 2 S-Adenosyl-L-methionine + Coproporphyrinogen III + 2 Nicotinamide adenine dinucleotide phosphate - reduced + 2 Ferredoxin (oxidized form 4:2) => 2 CO2 + 2 5'-Deoxyadenosine + 2 H+ + 2 L-Methionine + 2 Nicotinamide adenine dinucleotide phosphate + Protoporphyrinogen IX + 2 Ferredoxin (reduced form 4:2) | cytosol | - | WP_077075433.1 | -
MECDPDH4: 2C-methyl-D-erythritol 2,4 cyclodiphosphate dehydratase | 2-C-methyl-D-erythritol 2,4-cyclodiphosphate + H+ + Ferredoxin (reduced form 4:2) => 1-hydroxy-2-methyl-2-(E)-butenyl 4-diphosphate + H2O + Ferredoxin (oxidized form 4:2) | cytosol | - | WP_077075198.1 | -